# Riboflavin metabolism - Pseudomonas promysalinigenes
KEGG pathway pprg00740
Organism: Pseudomonas promysalinigenes (Prokaryotes > Bacteria > other Gammaproteobacteria > Pseudomonas)
Derived from the reference map by orthology, which does not show that the pathway is active here.
Only part of this genome's gene assignments is listed here.
Class: Metabolism > Metabolism of cofactors and vitamins

## Riboflavin biosynthesis, plants and bacteria, GTP => riboflavin/FMN/FAD (module M00125, complete in this genome)
Step 1: GTP => 2,5-Diamino-6-(5-phospho-D-ribosylamino)pyrimidin-4(3H)-one. GTP + 4 H2O <=> Formate + 2,5-Diamino-6-(5-phospho-D-ribosylamino)pyrimidin-4(3H)-one + 2 Orthophosphate (R00425, EC 3.5.4.25). Catalysed by GTP cyclohydrolase II: ribA (HU725_002620); 3,4-dihydroxy 2-butanone 4-phosphate synthase / GTP cyclohydrolase II: HU725_009320.
Step 2: 2,5-Diamino-6-(5-phospho-D-ribosylamino)pyrimidin-4(3H)-one => 5-Amino-6-(5'-phosphoribosylamino)uracil. 2,5-Diamino-6-(5-phospho-D-ribosylamino)pyrimidin-4(3H)-one + H2O <=> 5-Amino-6-(5'-phosphoribosylamino)uracil + Ammonia (R03459, EC 3.5.4.26). Catalysed by diaminohydroxyphosphoribosylaminopyrimidine deaminase / 5-amino-6-(5-phosphoribosylamino)uracil reductase: ribD (HU725_002580).
Step 3: 5-Amino-6-(5'-phosphoribosylamino)uracil => 5-Amino-6-(5'-phospho-D-ribitylamino)uracil. 5-Amino-6-(5'-phospho-D-ribitylamino)uracil + NADP+ <=> 5-Amino-6-(5'-phosphoribosylamino)uracil + NADPH + H+ (R03458, EC 1.1.1.193). Catalysed by diaminohydroxyphosphoribosylaminopyrimidine deaminase / 5-amino-6-(5-phosphoribosylamino)uracil reductase: ribD.
Step 4: 5-Amino-6-(5'-phospho-D-ribitylamino)uracil => 5-Amino-6-(1-D-ribitylamino)uracil. Reaction R07280.
Step 5: New starting compound: D-Ribulose 5-phosphate => L-3,4-Dihydroxybutan-2-one 4-phosphate. D-Ribulose 5-phosphate <=> L-3,4-Dihydroxybutan-2-one 4-phosphate + Formate (R07281, EC 4.1.99.12). Catalysed by 3,4-dihydroxy 2-butanone 4-phosphate synthase: ribB (HU725_002655); 3,4-dihydroxy 2-butanone 4-phosphate synthase / GTP cyclohydrolase II: HU725_009320.
Step 6: 5-Amino-6-(1-D-ribitylamino)uracil + L-3,4-Dihydroxybutan-2-one 4-phosphate => 6,7-Dimethyl-8-(D-ribityl)lumazine. 5-Amino-6-(1-D-ribitylamino)uracil + L-3,4-Dihydroxybutan-2-one 4-phosphate <=> 6,7-Dimethyl-8-(D-ribityl)lumazine + 2 H2O + Orthophosphate (R04457, EC 2.5.1.78). Catalysed by 6,7-dimethyl-8-ribityllumazine synthase: ribE (HU725_002595).
Step 7: 6,7-Dimethyl-8-(D-ribityl)lumazine => Riboflavin. Reaction R00066.
Step 8: Riboflavin => FMN. ATP + Riboflavin <=> ADP + FMN (R00549, EC 2.7.1.26). Catalysed by riboflavin kinase / FMN adenylyltransferase: ribF (HU725_019825).
Step 9: FMN => FAD. ATP + FMN <=> Diphosphate + FAD (R00161, EC 2.7.7.2). Catalysed by riboflavin kinase / FMN adenylyltransferase: ribF.

## Further reactions
  FMN => Reduced FMN. Reduced FMN + NAD+ <=> FMN + NADH + H+ (R05705, EC 1.5.1.36). Catalysed by 4-hydroxyphenylacetate 3-hydroxylase, reductase component: HU725_013780.
  Reduced FMN => Dimethylbenzimidazole. Reduced FMN + Oxygen <=> Dimethylbenzimidazole + D-Erythrose 4-phosphate + H2O (R09083, EC 1.13.11.79). Catalysed by 5,6-dimethylbenzimidazole synthase: bluB (HU725_005765).
  Dimethylallyl phosphate + Reduced FMN => Prenylated FMNH2. Dimethylallyl phosphate + Reduced FMN <=> Prenylated FMNH2 + Orthophosphate (R11225, EC 2.5.1.129). Catalysed by flavin prenyltransferase: ubiX (HU725_002730).
  FMN => Reduced FMN. Reduced FMN + NADP+ <=> FMN + NADPH + H+ (R05706, EC 1.5.1.38). Catalysed by FMN reductase: msuE (HU725_009660).
  Riboflavin => Reduced riboflavin. Reduced riboflavin + NAD+ <=> Riboflavin + NADH + H+ (R09750, EC 1.5.1.36). Catalysed by 4-hydroxyphenylacetate 3-hydroxylase, reductase component: HU725_013780.
  FAD => FADH2. FADH2 + NAD+ <=> FAD + NADH + H+ (R09748, EC 1.5.1.36). Catalysed by 4-hydroxyphenylacetate 3-hydroxylase, reductase component: HU725_013780.

## Modules complete in this genome
  Riboflavin biosynthesis, plants and bacteria, GTP => riboflavin/FMN/FAD (M00125)
